# Neuroactive ligand signaling - Oenanthe melanoleuca (Eastern black-eared wheatear)
KEGG pathway oma04082
Organism: Oenanthe melanoleuca (Eastern black-eared wheatear) (Eukaryotes > Animals > Birds > Passeriformes)
Projected from a reference pathway through KEGG orthologs, so not all of it need apply to this organism.
Class: Environmental Information Processing > Signaling molecules and interaction

## Interactions and regulation (reference wiring, genes placed by orthology)
  Key: -> activation, -| inhibition, => induced expression, =| repressed expression, --- binding, -+- dissociation, ..> indirect effect, -/- lost interaction, ... state change.
  L-Glutamate is linked to GRM1/GRM5, GRM2 group (GRM2, GRM3, GRM4, GRM7, GRM8, 130263367 [GRM6]), GRIN3A group (GRIN3A, GRIN3B, GRIN1, GRIN2A, GRIN2B, GRIN2C), GRIA1 group (GRIA1, GRIA2, GRIA3, GRIA4), GRIK2 group (GRIK2, GRIK3, GRIK4, 130250951 [GRIK1]) and SLC1A1 group (SLC1A1, SLC1A2, SLC1A3, SLC1A7, 130264480 [SLC1A6], 130264374 [SLC1A7]) (relation type not given)
  GRM1/GRM5 -> 130264857 [GNAQ]; GNAS
  130264857 [GNAQ] -> PLCB1/PLCB4/PLCB2
  PLCB1/PLCB4/PLCB2 is linked to PRKCA/PRKCB via Diacylglycerol
  GNAS -> ADCY1 group (ADCY1, ADCY2, ADCY3, ADCY5, ADCY6, ADCY7, ADCY8, ADCY9)
  ADCY1 group is linked to PRKACB via 3',5'-Cyclic AMP
  GRM2 group -> GNB5 group (GNB5, GNAI2, GNAI3, GNAO1, GNB1, GNB3, GNG4, GNG5, GNG10, GNGT2, GNG13, GNG2, GNG12, 130262112 [GNAI], 130266625 [GNG7], 130249451 [GNG11])
  GNB5 group -| ADCY1 group
  Calcium cation/Sodium cation is linked to GRIN3A group (relation type not given)
  Sodium cation is linked to GRIA1 group (relation type not given)
  L-Adrenaline/L-Noradrenaline is linked to ADRA1D/ADRA1B/ADRA1A, ADRB1/ADRB2, ADRA2A/ADRA2C/130258703 [ADRA2C] and SLC6A2 (relation type not given)
  ADRA1D/ADRA1B/ADRA1A -> GNA11/130264857 [GNAQ]
  GNA11/130264857 [GNAQ] -> PLCB1/PLCB4/PLCB2
  ADRA2A/ADRA2C/130258703 [ADRA2C] -> GNB5 group
  ADRB1/ADRB2 -> GNAS
  L-Adrenaline/L-Noradrenaline is linked to SLC18A2/SLC18A1 (relation type not given)
  Sodium cation/Calcium cation is linked to GRIK2 group (relation type not given)
  L-Glutamate is linked to SLC17A6/SLC17A8 (relation type not given)
  Histamine is linked to HRH1 and HRH2/130252488 [HRH2] (relation type not given)
  HRH2/130252488 [HRH2] -> GNAS
  HRH1 -> GNA11/130264857 [GNAQ]
  Histamine is linked to SLC18A2/SLC18A1 (relation type not given)
  4-Aminobutanoate is linked to GABBR2, GABRA2 group (GABRA2, GABRA4, GABRA3, GABRA5, GABRA6, GABRA1, GABRB1, GABRB3, GABRB2, GABRD, GABRG1, GABRG3, GABRG2, GABRP, 130253100 [GABRE], 130254917 [GABRP], 130253275 [GABRQ]) and SLC6A1 group (SLC6A1, SLC6A11, SLC6A12, SLC6A13, 130265496 [SLC6A1]) (relation type not given)
  GABBR2 -> GNB5 group
  Glycine is linked to GLRA1/GLRB/GLRA3 and SLC6A5/SLC6A9 (relation type not given)
  Cl- is linked to GLRA1/GLRB/GLRA3 (relation type not given)
  4-Aminobutanoate is linked to SLC32A1/130250846 [SLC32A] (relation type not given)
  ATP/ADP/UTP is linked to P2RY2 group (P2RY2, P2RY4, P2RY6, 130261498 [P2RY1]) (relation type not given)
  P2RY2 group -> GNA11/130264857 [GNAQ]
  Acetylcholine is linked to CHRM3/CHRM5, CHRM2/CHRM4 and CHRNA3 group (CHRNA3, CHRNA4, CHRFAM7A, CHRNB2, CHRNB4, CHRNA6, 130265046 [CHRNA7]) (relation type not given)
  CHRM2/CHRM4 -> GNB5 group
  CHRM3/CHRM5 -> GNA11/130264857 [GNAQ]
  Glycine is linked to SLC32A1/130250846 [SLC32A] (relation type not given)
  ADP/UDP-glucose is linked to P2RY13/P2RY12/P2RY14 (relation type not given)
  P2RY13/P2RY12/P2RY14 -> GNB5 group
  ATP is linked to P2RX3 group (P2RX3, P2RX4, P2RX5, P2RX6, 130253612 [P2RX3]) (relation type not given)
  ATP is linked to ADORA1/ADORA3 (relation type not given)
  ADORA1/ADORA3 -> GNAS
  Adenosine is linked to ADORA2A/ADORA2B (relation type not given)
  ADORA2A/ADORA2B -> GNB5 group
  Sodium cation/Calcium cation is linked to P2RX3 group (relation type not given)
  ACHE is linked to CHAT via Choline
  CHAT is linked to SLC18A3 via Acetylcholine
  Sodium cation/Calcium cation is linked to CHRNA3 group (relation type not given)
  POMC -> MC3R/MC4R
  MC3R/MC4R -> GNAS
  ATP is linked to SLC17A9 (relation type not given)
  Dopamine is linked to DRD1, DRD5/130254872 [DRD5] and DRD2/DRD3/DRD4 (relation type not given)
  DRD1 -> 130264857 [GNAQ]
  DRD2/DRD3/DRD4 -> GNB5 group
  GNB5 group -| ADCY5
  DRD5/130254872 [DRD5] -> GNAL/GNAS
  GNAL/GNAS -> ADCY5
  ADCY5 is linked to PRKACB via 3',5'-Cyclic AMP
  Dopamine is linked to SLC18A2/SLC18A1 (relation type not given)
  AGRP -| MC3R/MC4R
  POMC -> OGFRL1 group (OGFRL1, OGFR, OPRD1, OPRK1, OPRL1, OPRM1)
  OGFRL1 group -> GNB5 group
  PDYN -> OGFRL1 group
  TAC1 -> 130261930 [TACR1]
  130261930 [TACR1] -> GNA11/130264857 [GNAQ]
  Serotonin is linked to HTR2C/HTR2B/HTR2A, HTR4 group (HTR4, HTR6, HTR7, 130252066 [HTR7]), HTR1B group (HTR1B, HTR1E, HTR1F, HTR1D, HTR1A, HTR5A, 130255570 [HTR5]) and SLC6A4/130259851 [SLC6A4] (relation type not given)
  HTR1B group -> GNB5 group
  HTR4 group -> GNAS
  HTR2C/HTR2B/HTR2A -> GNA11/130264857 [GNAQ]
  TAC1 -> TACR2
  TACR2 -> GNA11/130264857 [GNAQ]
  TACR3 -> GNA11/130264857 [GNAQ]
  Serotonin is linked to SLC18A2/SLC18A1 (relation type not given)

## Genes
  CHAT (130254821): choline O-acetyltransferase [K00623; EC 2.3.1.6]
  ACHE (130262731): acetylcholinesterase [K01049; EC 3.1.1.7]
  PRKCA (130260381): protein kinase C alpha type [K02677; EC 2.7.11.13]
  CHRM2 (130248544): muscarinic acetylcholine receptor M2 [K04130]
  CHRM3 (130251380): muscarinic acetylcholine receptor M3 [K04131]
  CHRM4 (130253786): muscarinic acetylcholine receptor M4 [K04132]
  CHRM5 (130253820): muscarinic acetylcholine receptor M5 [K04133]
  ADRA1A (130262072): adrenergic receptor alpha-1A [K04135]
  ADRA1B (130258797): adrenergic receptor alpha-1B [K04136]
  ADRA1D (130252809): adrenergic receptor alpha-1D [K04137]
  ADRA2A (130254749): adrenergic receptor alpha-2A [K04138]
  ADRA2C (130252741): adrenergic receptor alpha-2C [K04140]
  130258703: adrenergic receptor alpha-2C [K04140]
  ADRB1 (130254674): adrenergic receptor beta-1 [K04141]
  ADRB2 (130258898): adrenergic receptor beta-2 [K04142]
  DRD1 (130258957): dopamine receptor D1 [K04144]
  DRD2 (130262473): dopamine receptor D2 [K04145]
  DRD3 (130252511): dopamine receptor D3 [K04146]
  DRD4 (130254469): dopamine receptor D4 [K04147]
  HRH1 (130258455): histamine receptor H1 [K04149]
  130252488: histamine receptor H2 [K04150]
  HRH2 (130258864): histamine receptor H2 [K04150]
  HTR1B (130250817): 5-hydroxytryptamine receptor 1 [K04153]
  HTR1E (130251115): 5-hydroxytryptamine receptor 1 [K04153]
  HTR1F (130254112): 5-hydroxytryptamine receptor 1 [K04153]
  HTR1D (130262094): 5-hydroxytryptamine receptor 1 [K04153]
  HTR1A (130265160): 5-hydroxytryptamine receptor 1 [K04153]
  HTR2C (130253311): 5-hydroxytryptamine receptor 2 [K04157]
  HTR2B (130256727): 5-hydroxytryptamine receptor 2 [K04157]
  HTR2A (130260458): 5-hydroxytryptamine receptor 2 [K04157]
  HTR4 (130258663): 5-hydroxytryptamine receptor 4 [K04160]
  HTR5A (130249043): 5-hydroxytryptamine receptor 5 [K04161]
  130255570: 5-hydroxytryptamine receptor 5 [K04161]
  HTR6 (130261706): 5-hydroxytryptamine receptor 6 [K04162]
  130252066: 5-hydroxytryptamine receptor 7 [K04163]
  HTR7 (130254913): 5-hydroxytryptamine receptor 7 [K04163]
  MC3R (130261372): melanocortin 3 receptor [K04201]
  MC4R (130249542): melanocortin 4 receptor [K04202]
  OPRD1 (130262320): delta-type opioid receptor [K04213]
  OPRK1 (130249443): kappa-type opioid receptor [K04214]
  OPRM1 (130251725): mu-type opioid receptor [K04215]
  OPRL1 (130261324): nociceptin receptor [K04216]
  130261930: tachykinin receptor 1 [K04222]
  TACR2 (130254833): tachykinin receptor 2 [K04223]
  TACR3 (130252137): tachykinin receptor 3 [K04224]
  ADORA1 (130263767): adenosine receptor A1 [K04265]
  ADORA2A (130259829): adenosine receptor A2a [K04266]
  ADORA2B (130260900): adenosine receptor A2b [K04267]
  ADORA3 (130263746): adenosine receptor A3 [K04268]
  P2RY2 (130259036): P2Y purinoceptor 2 [K04269]
  130261498: P2Y purinoceptor 1-like [K04270]
  P2RY4 (130253174): P2Y purinoceptor 4 [K04271]
  P2RY6 (130259043): P2Y purinoceptor 6 [K04272]
  P2RY12 (130256911): P2Y purinoceptor 12 [K04298]
  P2RY14 (130256912): P2Y purinoceptor 14 [K04299]
  PRKACB (130256113): cAMP-dependent protein kinase catalytic subunit beta isoform X1 [K04345; EC 2.7.11.11]
  GNG12 (130256473): guanine nucleotide-binding protein G(I)/G(S)/G(O) subunit gamma-12 [K04347]
  GNAO1 (130257897): guanine nucleotide-binding protein G(o) subunit alpha [K04534]
  GNB1 (130261551): guanine nucleotide-binding protein G(I)/G(S)/G(T) subunit beta-1 [K04536]
  GNB5 (130257453): guanine nucleotide-binding protein subunit beta-5 [K04539]
  GNG4 (130251524): guanine nucleotide-binding protein G(I)/G(S)/G(O) subunit gamma-4 [K04541]
  GNG5 (130255919): guanine nucleotide-binding protein G(I)/G(S)/G(O) subunit gamma-5 [K04542]
  130266625: guanine nucleotide-binding protein G(I)/G(S)/G(O) subunit gamma-7 [K04543]
  GNG10 (130265156): guanine nucleotide-binding protein G(I)/G(S)/G(O) subunit gamma-10 [K04545]
  130249451: guanine nucleotide-binding protein G(I)/G(S)/G(O) subunit gamma-11 [K04546]
  GNG13 (130259034): guanine nucleotide-binding protein G(I)/G(S)/G(O) subunit gamma-13 [K04547]
  GNGT2 (130264132): guanine nucleotide-binding protein G(I)/G(S)/G(O) subunit gamma-T2 [K04549]
  GRM1 (130251746): metabotropic glutamate receptor 1 isoform X1 [K04603]
  GRM5 (130257819): metabotropic glutamate receptor 5 [K04604]
  GRM2 (130258257): metabotropic glutamate receptor 2 [K04605]
  GRM3 (130248374): metabotropic glutamate receptor 3 [K04606]
  GRM4 (130263781): metabotropic glutamate receptor 4 [K04607]
  130263367: metabotropic glutamate receptor 6-like [K04608]
  GRM7 (130258461): metabotropic glutamate receptor 7 isoform X1 [K04609]
  GRM8 (130264966): metabotropic glutamate receptor 8 [K04610]
  GABBR2 (130250233): gamma-aminobutyric acid type B receptor [K04615]
  GNAI2 (130258266): guanine nucleotide-binding protein G(i) subunit alpha [K04630]
  130262112: guanine nucleotide-binding protein G(i) subunit alpha [K04630]
  GNAI3 (130263611): guanine nucleotide-binding protein G(i) subunit alpha [K04630]
  GNAS (130261284): guanine nucleotide-binding protein G(s) subunit alpha [K04632]
  GNAL (130249032): guanine nucleotide-binding protein G(olf) subunit alpha [K04633]
  130264857: guanine nucleotide-binding protein G(q) subunit alpha [K04634]
  GNA11 (130264470): guanine nucleotide-binding protein subunit alpha-11 [K04635]
  CHRNA3 (130257473): nicotinic acetylcholine receptor alpha-3 [K04805]
  CHRNA4 (130261298): nicotinic acetylcholine receptor alpha-4 [K04806]
  CHRNA6 (130264996): nicotinic acetylcholine receptor alpha-6 [K04808]
  CHRFAM7A (130257356): nicotinic acetylcholine receptor alpha-7 [K04809]
  130265046: nicotinic acetylcholine receptor alpha-7 [K04809]
  CHRNB2 (130263192): nicotinic acetylcholine receptor beta-2 [K04813]
  CHRNB4 (130257358): nicotinic acetylcholine receptor beta-4 [K04815]
  SLC6A1 (130258297): solute carrier family 6 (neurotransmitter transporter, GABA) member 1 [K05034]
  130265496: solute carrier family 6 (neurotransmitter transporter, GABA) member 1 [K05034]
  SLC6A2 (130257882): solute carrier family 6 (neurotransmitter transporter, noradrenalin) member 2 [K05035]
  130259851: solute carrier family 6 (neurotransmitter transporter, serotonin) member 4 [K05037]
  SLC6A4 (130261009): solute carrier family 6 (neurotransmitter transporter, serotonin) member 4 [K05037]
  SLC6A5 (130253837): solute carrier family 6 (neurotransmitter transporter, glycine) member 5/9 [K05038]
  SLC6A9 (130256513): solute carrier family 6 (neurotransmitter transporter, glycine) member 5/9 [K05038]
  SLC6A11 (130258296): solute carrier family 6 (neurotransmitter transporter, GABA) member 11 [K05044]
  SLC6A12 (130265476): solute carrier family 6 (neurotransmitter transporter, betaine/GABA) member 12 [K05045]
  SLC6A13 (130248489): solute carrier family 6 (neurotransmitter transporter, GABA) member 13 [K05046]
  GABRA2 (130252719): gamma-aminobutyric acid receptor subunit alpha [K05175]
  GABRA4 (130252814): gamma-aminobutyric acid receptor subunit alpha [K05175]
  GABRA3 (130253250): gamma-aminobutyric acid receptor subunit alpha [K05175]
  GABRA5 (130256790): gamma-aminobutyric acid receptor subunit alpha [K05175]
  GABRA6 (130258706): gamma-aminobutyric acid receptor subunit alpha [K05175]
  GABRA1 (130258878): gamma-aminobutyric acid receptor subunit alpha [K05175]
  GABRB1 (130252311): gamma-aminobutyric acid receptor subunit beta [K05181]
  GABRB3 (130256779): gamma-aminobutyric acid receptor subunit beta [K05181]
  GABRB2 (130258824): gamma-aminobutyric acid receptor subunit beta [K05181]
  GABRD (130261783): gamma-aminobutyric acid receptor subunit delta [K05184]
  130253100: gamma-aminobutyric acid receptor subunit epsilon [K05185]
  GABRG1 (130252323): gamma-aminobutyric acid receptor subunit gamma [K05186]
  GABRG3 (130256816): gamma-aminobutyric acid receptor subunit gamma [K05186]
  GABRG2 (130258858): gamma-aminobutyric acid receptor subunit gamma [K05186]
  130254917: gamma-aminobutyric acid receptor subunit pi [K05189]
  GABRP (130258595): gamma-aminobutyric acid receptor subunit pi [K05189]
  130253275: gamma-aminobutyric acid receptor subunit theta [K05192]
  GLRA1 (130258704): glycine receptor subunit alpha-1 isoform X1 [K05193]
  GLRA3 (130252264): glycine receptor alpha-3 [K05195]
  GLRB (130252586): glycine receptor subunit beta isoform X1 [K05196]
  GRIA1 (130258871): glutamate receptor 1 [K05197]
  GRIA2 (130252587): glutamate receptor 2 [K05198]
  GRIA3 (130253193): glutamate receptor 3 [K05199]
  GRIA4 (130256687): glutamate receptor 4 [K05200]
  130250951: glutamate receptor, ionotropic kainate 1 [K05201]
  GRIK2 (130251620): glutamate receptor, ionotropic kainate 2 [K05202]
  GRIK3 (130262317): glutamate receptor, ionotropic kainate 3 [K05203]
  GRIK4 (130262550): glutamate receptor, ionotropic kainate 4 [K05204]
  GRIN1 (130260142): glutamate receptor ionotropic, NMDA 1 [K05208]
  GRIN2A (130259128): glutamate receptor ionotropic, NMDA 2A [K05209]
  GRIN2B (130267091): glutamate receptor ionotropic, NMDA 2B [K05210]
  GRIN2C (130260543): glutamate receptor ionotropic, NMDA 2C [K05211]
  GRIN3A (130265420): glutamate receptor ionotropic, NMDA 3A [K05213]
  GRIN3B (130264341): glutamate receptor ionotropic, NMDA 3B [K05214]
  P2RX3 (130253590): P2X purinoceptor 3 [K05217]
  130253612: P2X purinoceptor 3 [K05217]
  P2RX4 (130259709): P2X purinoceptor 4 [K05218]
  P2RX5 (130261000): P2X purinoceptor 5 [K05219]
  P2RX6 (130259786): P2X purinoceptor 6 [K05221]
  POMC (130266958): proopiomelanocortin [K05228]
  AGRP (130257636): agouti related protein [K05231]
  TAC1 (130249329): tachykinin 1 [K05239]
  SLC1A1 (130265120): solute carrier family 1 (neuronal/epithelial high affinity glutamate transporter), member 1 [K05612]
  SLC1A2 (130253528): solute carrier family 1 (glial high affinity glutamate transporter), member 2 [K05613]
  SLC1A3 (130265296): solute carrier family 1 (glial high affinity glutamate transporter), member 3 [K05614]
  130264480: solute carrier family 1 (high affinity glutamate/aspartate transporter), member 6 [K05617]
  SLC1A7 (130255945): solute carrier family 1 (glutamate transporter), member 7 [K05618]
  130264374: solute carrier family 1 (glutamate transporter), member 7 [K05618]
  DRD5 (130252617): dopamine receptor D5 [K05840]
  130254872: dopamine receptor D5 [K05840]
  PLCB1 (130250780): 1-phosphatidylinositol 4,5-bisphosphate phosphodiesterase beta-1 isoform X1 [K05858; EC 3.1.4.11]
  PLCB4 (130251914): 1-phosphatidylinositol 4,5-bisphosphate phosphodiesterase beta-4 isoform X1 [K05858; EC 3.1.4.11]
  PLCB2 (130254499): 1-phosphatidylinositol 4,5-bisphosphate phosphodiesterase beta-2 isoform X1 [K05858; EC 3.1.4.11]
  GNB3 (130248949): guanine nucleotide-binding protein G(I)/G(S)/G(T) subunit beta-3 [K07825]
  GNG2 (130254405): guanine nucleotide-binding protein G(I)/G(S)/G(O) subunit gamma-2 [K07826]
  ADCY1 (130249364): adenylate cyclase type 1 [K08041; EC 4.6.1.1]
  ADCY2 (130250026): adenylate cyclase type 2 [K08042; EC 4.6.1.1]
  ADCY3 (130251870): adenylate cyclase type 3 [K08043; EC 4.6.1.1]
  ADCY5 (130255812): adenylate cyclase type 5 [K08045; EC 4.6.1.1]
  ADCY6 (130265763): adenylate cyclase type 6 [K08046; EC 4.6.1.1]
  ADCY7 (130257686): adenylate cyclase type 7 [K08047; EC 4.6.1.1]
  ADCY8 (130249345): adenylate cyclase type 8 isoform X1 [K08048; EC 4.6.1.1]
  ADCY9 (130259051): adenylate cyclase type 9 isoform X1 [K08049; EC 4.6.1.1]
  SLC18A2 (130254795): MFS transporter, DHA1 family, solute carrier family 18 (vesicular amine transporter), member A1/2 [K08155]
  SLC18A1 (130262041): MFS transporter, DHA1 family, solute carrier family 18 (vesicular amine transporter), member A1/2 [K08155]
  P2RY13 (130256910): P2Y purinoceptor 13 [K08388]
  SLC17A6 (130253405): MFS transporter, ACS family, solute carrier family 17 (sodium-dependent inorganic phosphate cotransporter), member 6/7/8 [K12302]
  SLC17A8 (130262065): MFS transporter, ACS family, solute carrier family 17 (sodium-dependent inorganic phosphate cotransporter), member 6/7/8 [K12302]
  SLC17A9 (130261454): MFS transporter, ACS family, solute carrier family 17 (sodium-dependent inorganic phosphate cotransporter), member 9 [K12303]
  130250135: solute carrier family 5 (high affinity choline transporter), member 7 [K14387]
  SLC5A7 (130254069): solute carrier family 5 (high affinity choline transporter), member 7 [K14387]
  SLC18A3 (130254822): MFS transporter, DHA1 family, solute carrier family 18 (vesicular acetylcholine transporter), member A3 [K14636]
  130250846: solute carrier family 32 (vesicular inhibitory amino acid transporter) [K15015]
  SLC32A1 (130261329): solute carrier family 32 (vesicular inhibitory amino acid transporter) [K15015]
  PDYN (130261331): proenkephalin B (prodynorphin) [K15840]
  PRKCB (130259297): protein kinase C beta type isoform X1 [K19662; EC 2.7.11.13]
  OGFRL1 (130250901): opioid growth factor receptor [K27951]
  OGFR (130261450): opioid growth factor receptor [K27951]
